Pentose and glucuronate interconversion in Flexilinea flocculi

Class: Carbohydrate metabolism. Proteins placed by automatic annotation (unreviewed entries).

Member: glucuronate isomerase (EC 5.3.1.12). Genes: ATC1_131217 (A0A0S7BUK2)
  D-glucuronate = D-fructuronate [RHEA:13049]
